# Carbapenem biosynthesis - Pedobacter ginsengisoli
KEGG pathway pgs00332
Organism: Pedobacter ginsengisoli (Prokaryotes > Bacteria > Bacteroidota > Pedobacter)
Projected from a reference pathway through KEGG orthologs, so not all of it need apply to this organism.
Only part of this genome's gene assignments is listed here.
Class: Metabolism > Biosynthesis of other secondary metabolites

[Reactions]
L-Glutamate => L-Glutamyl 5-phosphate. ATP + L-Glutamate <=> ADP + L-Glutamyl 5-phosphate (R00239, EC 2.7.2.11). Catalysed by glutamate 5-kinase: proB (CPT03_06850).
L-Glutamyl 5-phosphate => L-Glutamate 5-semialdehyde. L-Glutamate 5-semialdehyde + Orthophosphate + NADP+ <=> L-Glutamyl 5-phosphate + NADPH + H+ (R03313, EC 1.2.1.41). Catalysed by glutamate-5-semialdehyde dehydrogenase: CPT03_06855.
